RNA processing > pre-mRNA splicing > U2-type-intron-specific major spliceosome > U2 small nuclear ribonucleoprotein particle (snRNP) > pre-mRNA splicing factor (SPF30)
Schrenkiella parvula, MapMan bin assignment (PLAZA 5.0)

Identifier: 16.2.1.2.6
Parent bin: RNA processing > pre-mRNA splicing > U2-type-intron-specific major spliceosome > U2 small nuclear ribonucleoprotein particle (snRNP)

Genes assigned to this bin (1):
- Sp2g13800
